Prostaglandin (SMP0127682)

Organism: Homo sapiens
Category: Physiological

Reactions among these elements:
1. Arachidonic acid + 2 Oxygen => Prostaglandin G2; catalysed by Prostaglandin G/H synthase 1 (PTGS1), Prostaglandin G/H synthase 2 (PTGS2)
2. Prostaglandin G2 => Prostaglandin H2 + Water; catalysed by Prostaglandin G/H synthase 1 (PTGS1), Prostaglandin G/H synthase 2 (PTGS2)
3. Prostaglandin H2 => Thromboxane A2; catalysed by Thromboxane-A synthase  (TBXAS1)
4. Prostaglandin H2 => Prostaglandin I2; catalysed by Prostacyclin synthase (PTGIS)
5. Prostaglandin H2 => Prostaglandin E2; catalysed by Prostaglandin E synthase (PTGES)
6. Arachidonic acid => Prostaglandin G2; catalysed by Prostaglandin G/H synthase 1 (PTGS1), Prostaglandin G/H synthase 2 (PTGS2)
7. Arachidonic acid => Prostaglandin H2; catalysed by Prostaglandin G/H synthase 1 (PTGS1), Prostaglandin G/H synthase 2 (PTGS2)

Proteins:
Prostaglandin E synthase (PTGES, O14684); Prostacyclin synthase (PTGIS, Q16647); Thromboxane-A synthase (TBXAS1, P24557); Thromboxane-A synthase (TBXAS1, Q9HD82); Cytosolic phospholipase A2 (PLA2G4A, P47712); Prostaglandin G/H synthase 1 (PTGS1, P23219); Prostaglandin G/H synthase 2 (PTGS2, P35354)

Compounds and other labels in the diagram:
Acceptor; Arachidonic acid; Calcium; Glutathione; Oxygen; Prostaglandin E2; Prostaglandin G2; Prostaglandin H2; Prostaglandin I2; Prostaglandins; Reduced acceptor; Thromboxane A2; Water

Description:
Prostaglandin-endoperoxide synthase 2 (prostaglandin G/H synthase and cyclooxygenase) (The HUGO official symbol is PTGS2; HGNC ID, HGNC:9605), also known as cyclooxygenase-2 or COX-2, is an enzyme that in humans is encoded by the PTGS2 gene. In humans it is one of two cyclooxygenases. It is involved in the conversion of arachidonic acid to prostaglandin H2, an important precursor of prostacyclin, which is expressed in inflammation. Prostaglandins (PG) are a group of physiologically active lipid compounds called eicosanoids having diverse hormone-like effects in animals. Prostaglandins have been found in almost every tissue in humans and other animals. They are derived enzymatically from the fatty acid arachidonic acid. Every prostaglandin contains 20 carbon atoms, including a 5-carbon ring. They are a subclass of eicosanoids and of the prostanoid class of fatty acid derivatives. The structural differences between prostaglandins account for their different biological activities. A given prostaglandin may have different and even opposite effects in different tissues in some cases. The ability of the same prostaglandin to stimulate a reaction in one tissue and inhibit the same reaction in another tissue is determined by the type of receptor to which the prostaglandin binds. They act as autocrine or paracrine factors with their target cells present in the immediate vicinity of the site of their secretion. Prostaglandins differ from endocrine hormones in that they are not produced at a specific site but in many places throughout the human body. Specific prostaglandins are named with a letter (which indicates the type of ring structure) followed by a number (which indicates the number of double bonds in the hydrocarbon structure). For example, prostaglandin E1 is abbreviated PGE1, and prostaglandin I2 is abbreviated PGI2. Prostaglandins are produced following the sequential oxygenation of arachidonic acid, DGLA or EPA by cyclooxygenases (COX-1 and COX-2) and terminal prostaglandin synthases. The classic dogma is as follows: COX-1 is responsible for the baseline levels of prostaglandins and COX-2 produces prostaglandins through stimulation. However, while COX-1 and COX-2 are both located in the blood vessels, stomach and the kidneys, prostaglandin levels are increased by COX-2 in scenarios of inflammation and growth. Prostaglandin E2 (PGE2) — the most abundant prostaglandin — is generated from the action of prostaglandin E synthases on prostaglandin H2 (prostaglandin H2, PGH2). Cold exposure and IUDs may increase prostaglandin production.

References:
PMID 1380146, PMID 10223523, PMID 6246094, PMID 8969167, PMID 11751058, PMID 21508345, PMID 27230680, PMID 9305847, PMID 10377395, PMID 10760517, PMID 8185632, PMID 11281454